# DNA damage response > mismatch repair (MMR) > MSH2-x mismatch repair heterodimer components > component MSH2

Organism: Glycine max
Source: MapMan bin assignment (MapMan store resource 533)

Genes assigned to this bin (1):
- LOC100792272 (DNA mismatch repair protein MSH2)

Identifier: 14.7.1.1
Parent bin: DNA damage response > mismatch repair (MMR) > MSH2-x mismatch repair heterodimer components
